D-glycero-D-manno-heptose 7-phosphate biosynthesis in Nitrospira lenta

Class: Carbohydrate biosynthesis. Proteins placed by automatic annotation (unreviewed entries).

Sub-pathway: D-glycero-alpha-D-manno-heptose 7-phosphate and D-glycero-beta-D-manno-heptose 7-phosphate from sedoheptulose 7-phosphate
Step 1 of 1: D-sedoheptulose-7-phosphate isomerase (EC 5.3.1.28). Genes: gmhA (NITLEN_20313, A0A330L4J3)
  2 D-sedoheptulose 7-phosphate = D-glycero-alpha-D-manno-heptose 7-phosphate + D-glycero-beta-D-manno-heptose 7-phosphate [RHEA:27489]
